Carbon fixation in photosynthetic organisms - Paenibacillus urinalis
KEGG pathway pui00710
Organism: Paenibacillus urinalis (Prokaryotes > Bacteria > Bacilli > Paenibacillus)
Projected from a reference pathway through KEGG orthologs, so not all of it need apply to this organism.
Class: Metabolism > Energy metabolism

## CAM (Crassulacean acid metabolism), dark (module M00168, complete in this genome)
(1) Phosphoenolpyruvate + CO2 => Oxaloacetate. Orthophosphate + Oxaloacetate <=> H2O + Phosphoenolpyruvate + CO2 (R00345, EC 4.1.1.31). Catalysed by phosphoenolpyruvate carboxylase: ppc (PUW25_21925).
(2) Oxaloacetate => (S)-Malate. (S)-Malate + NAD+ <=> Oxaloacetate + NADH + H+ (R00342, EC 1.1.1.37). Catalysed by malate dehydrogenase: mdh (PUW25_08135).

## Reductive pentose phosphate cycle (Calvin cycle) (module M00165, partly present)
(1) CO2 + D-Ribulose 1,5-bisphosphate => 3-Phospho-D-glycerate. Reaction R00024. No gene is listed for this step.
(2) 3-Phospho-D-glycerate => 3-Phospho-D-glyceroyl phosphate. ATP + 3-Phospho-D-glycerate <=> ADP + 3-Phospho-D-glyceroyl phosphate (R01512, EC 2.7.2.3). Catalysed by phosphoglycerate kinase: PUW25_00845.
(3) 3-Phospho-D-glyceroyl phosphate => D-Glyceraldehyde 3-phosphate. D-Glyceraldehyde 3-phosphate + Orthophosphate + NAD+ <=> 3-Phospho-D-glyceroyl phosphate + NADH + H+ (R01061, EC 1.2.1.12). Catalysed by glyceraldehyde 3-phosphate dehydrogenase (phosphorylating): gap (PUW25_00840), PUW25_01040.
(4) D-Glyceraldehyde 3-phosphate <=> Glycerone phosphate (R01015, EC 5.3.1.1). Catalysed by triosephosphate isomerase (TIM): tpiA (PUW25_00850).
(5) D-Glyceraldehyde 3-phosphate + Glycerone phosphate => D-Fructose 1,6-bisphosphate. D-Fructose 1,6-bisphosphate <=> Glycerone phosphate + D-Glyceraldehyde 3-phosphate (R01068, EC 4.1.2.13). Catalysed by fructose-bisphosphate aldolase, class II: fba (PUW25_00585).
(6) D-Fructose 1,6-bisphosphate => D-Fructose 6-phosphate. D-Fructose 1,6-bisphosphate + H2O <=> D-Fructose 6-phosphate + Orthophosphate (R00762, EC 3.1.3.11). Catalysed by fructose-1,6-bisphosphatase II: glpX (PUW25_15485).
(7) D-Fructose 6-phosphate + D-Glyceraldehyde 3-phosphate <=> D-Erythrose 4-phosphate + D-Xylulose 5-phosphate (R01067, EC 2.2.1.1). Catalysed by transketolase: tkt (PUW25_06185).
(8) D-Erythrose 4-phosphate + Glycerone phosphate => Sedoheptulose 1,7-bisphosphate. Sedoheptulose 1,7-bisphosphate <=> Glycerone phosphate + D-Erythrose 4-phosphate (R01829, EC 4.1.2.13). Catalysed by fructose-bisphosphate aldolase, class II: fba.
(9) From the product of step 7: D-Erythrose 4-phosphate + D-Fructose 6-phosphate => Sedoheptulose 7-phosphate + D-Glyceraldehyde 3-phosphate. Sedoheptulose 7-phosphate + D-Glyceraldehyde 3-phosphate <=> D-Erythrose 4-phosphate + D-Fructose 6-phosphate (R08575, EC 2.2.1.2). Catalysed by transaldolase: fsa (PUW25_14190).
(10) From the product of step 8: Sedoheptulose 1,7-bisphosphate => Sedoheptulose 7-phosphate. Reaction R01845. No gene is listed for this step.
(11) Sedoheptulose 7-phosphate + D-Glyceraldehyde 3-phosphate <=> D-Ribose 5-phosphate + D-Xylulose 5-phosphate (R01641, EC 2.2.1.1). Catalysed by transketolase: tkt.
(12) D-Ribose 5-phosphate <=> D-Ribulose 5-phosphate (R01056, EC 5.3.1.6). Catalysed by ribose 5-phosphate isomerase A: rpiA (PUW25_09135).
(13) From the product of step 11: D-Xylulose 5-phosphate => D-Ribulose 5-phosphate. D-Ribulose 5-phosphate <=> D-Xylulose 5-phosphate (R01529, EC 5.1.3.1). Catalysed by ribulose-phosphate 3-epimerase: rpe (PUW25_17910).
(14) D-Ribulose 5-phosphate => D-Ribulose 1,5-bisphosphate. Reaction R01523. No gene is listed for this step.

## Further reactions
Pyruvate => Phosphoenolpyruvate. ATP + Pyruvate + Orthophosphate <=> AMP + Phosphoenolpyruvate + Diphosphate (R00206, EC 2.7.9.1). Catalysed by pyruvate, orthophosphate dikinase: ppdK (PUW25_10625).

## Modules complete in this genome
CAM (Crassulacean acid metabolism), dark (M00168)
